Organism: Aquilegia oxysepala
Source: MapMan bin assignment (PLAZA 5.0)

Genes assigned to this bin (1):
- Aqoxy7G03079

MapMan bin: Protein translocation > nucleus > nucleocytoplasmic transport > cargo receptor activities > import karyopherin (KA120)
Identifier: 23.5.1.2.7
Parent bin: Protein translocation > nucleus > nucleocytoplasmic transport > cargo receptor activities
